Organism: Phyllostachys edulis
Source: MapMan bin assignment (PLAZA 5.0) (part 2 of 2)

TKL kinase superfamily, continued:
PH02Gene47157, PH02Gene47168, PH02Gene47204, PH02Gene47207, PH02Gene47226, PH02Gene47266, PH02Gene47330, PH02Gene47360, PH02Gene47391, PH02Gene47408, PH02Gene47444, PH02Gene47451, PH02Gene47677, PH02Gene47724, PH02Gene47725, PH02Gene47736, PH02Gene47776, PH02Gene47861, PH02Gene47862, PH02Gene47863, PH02Gene47864, PH02Gene47875, PH02Gene47876, PH02Gene47964, PH02Gene48021,
PH02Gene48033, PH02Gene48035, PH02Gene48036, PH02Gene48044, PH02Gene48132, PH02Gene48133, PH02Gene48177, PH02Gene48183, PH02Gene48279, PH02Gene48322, PH02Gene48337, PH02Gene48363, PH02Gene48438, PH02Gene48477, PH02Gene48505, PH02Gene48517, PH02Gene48526, PH02Gene48552, PH02Gene48614, PH02Gene48653, PH02Gene48784, PH02Gene48909, PH02Gene48938, PH02Gene48957, PH02Gene48958,
PH02Gene49025, PH02Gene49034, PH02Gene49090, PH02Gene49097, PH02Gene49119, PH02Gene49211, PH02Gene49339, PH02Gene49400, PH02Gene49419, PH02Gene49420, PH02Gene49441, PH02Gene49452, PH02Gene49561, PH02Gene49567, PH02Gene49612, PH02Gene49621, PH02Gene49625, PH02Gene49662, PH02Gene49690, PH02Gene49761, PH02Gene49835, PH02Gene49892, PH02Gene49929, PH02Gene49933, PH02Gene49956,
PH02Gene50079, PH02Gene50103, PH02Gene50134, PH02Gene50147, PH02Gene50212, PH02Gene50260, PH02Gene50276, PH02Gene50293, PH02Gene50361, PH02Gene50408, PH02Gene50455, PH02Gene50475, PH02Gene50689, PH02Gene50782, PH02Gene50833, PH02Gene50932, PH02Gene50973

Kinase (2):
PH02Gene02890, PH02Gene32333

Kinase (1):
PH02Gene35763

Bifunctional kinase and mRNA endoribonuclease (4):
PH02Gene48485, PH02Gene39047, PH02Gene45139, PH02Gene39048

Kinase (12):
PH02Gene36528, PH02Gene32274, PH02Gene37486, PH02Gene09883, PH02Gene45787, PH02Gene28496, PH02Gene21803, PH02Gene39159, PH02Gene50603, PH02Gene18550, PH02Gene04732, PH02Gene26307

Kinase (16):
PH02Gene01133, PH02Gene04727, PH02Gene08752, PH02Gene09233, PH02Gene12179, PH02Gene15468, PH02Gene16199, PH02Gene19055, PH02Gene19320, PH02Gene20608, PH02Gene24083, PH02Gene24363, PH02Gene24797, PH02Gene38184, PH02Gene38185, PH02Gene47600

Kinase (2):
PH02Gene13566 PH02Gene26951

Kinase (3):
PH02Gene29989, PH02Gene09952, PH02Gene12854

Kinase (7):
PH02Gene00214, PH02Gene23651, PH02Gene23956, PH02Gene40120, PH02Gene34062, PH02Gene03509, PH02Gene22876

Kinase (3):
PH02Gene18334, PH02Gene21203, PH02Gene12904

Kinase (2):
PH02Gene14368, PH02Gene41812

STE kinase superfamily (91):
PH02Gene33107 PH02Gene19483 PH02Gene07448 PH02Gene27024 PH02Gene13314 PH02Gene32250 PH02Gene30929 PH02Gene44649 PH02Gene32251 PH02Gene45326 PH02Gene01510 PH02Gene13536 PH02Gene00515 PH02Gene44154 PH02Gene21100 PH02Gene09957 PH02Gene13375 PH02Gene20314 PH02Gene21231 PH02Gene24353 PH02Gene41160 PH02Gene39519 PH02Gene11468 PH02Gene26453 PH02Gene00058
PH02Gene47159 PH02Gene37744 PH02Gene06554 PH02Gene50905 PH02Gene23702 PH02Gene38251 PH02Gene32252 PH02Gene37861 PH02Gene03463 PH02Gene34696 PH02Gene46884 PH02Gene22645 PH02Gene21101 PH02Gene26613 PH02Gene22980 PH02Gene09898 PH02Gene26523 PH02Gene30475 PH02Gene38705 PH02Gene34553 PH02Gene29667 PH02Gene03314 PH02Gene29012 PH02Gene26717 PH02Gene09899
PH02Gene10286 PH02Gene17877 PH02Gene03413 PH02Gene35337 PH02Gene36383 PH02Gene07265 PH02Gene12776 PH02Gene18359 PH02Gene30657 PH02Gene10377 PH02Gene30806 PH02Gene20779 PH02Gene35797 PH02Gene21379 PH02Gene02673 PH02Gene02502 PH02Gene25768 PH02Gene09897 PH02Gene35871 PH02Gene20348 PH02Gene32395 PH02Gene29983 PH02Gene17915 PH02Gene06552 PH02Gene27417
PH02Gene06236 PH02Gene42964 PH02Gene21698 PH02Gene21004 PH02Gene26612 PH02Gene35795 PH02Gene38076 PH02Gene49493 PH02Gene43725 PH02Gene17792 PH02Gene30265 PH02Gene18453 PH02Gene33096 PH02Gene25571 PH02Gene32665 PH02Gene15000

Kinase (2):
PH02Gene36764, PH02Gene30829

Atypical kinase (8):
PH02Gene07912, PH02Gene34351, PH02Gene10729, PH02Gene25801, PH02Gene45479, PH02Gene29584, PH02Gene38163, PH02Gene22775

Atypical kinase (26):
PH02Gene13614, PH02Gene43059, PH02Gene20394, PH02Gene07015, PH02Gene33748, PH02Gene08081, PH02Gene38864, PH02Gene05889, PH02Gene30328, PH02Gene02781, PH02Gene47806, PH02Gene35452, PH02Gene19928, PH02Gene35555, PH02Gene05890, PH02Gene39516, PH02Gene34403, PH02Gene33729, PH02Gene43185, PH02Gene10961, PH02Gene24987, PH02Gene09556, PH02Gene23297, PH02Gene06380, PH02Gene09452,
PH02Gene00422

Bifunctional cGMP-dependent kinase and phosphatase (2):
PH02Gene31190, PH02Gene45471

Tyrosine phosphatase (PTP) superfamily (15):
PH02Gene49938 PH02Gene02495 PH02Gene10496 PH02Gene44510 PH02Gene28860 PH02Gene35253 PH02Gene02598 PH02Gene32974 PH02Gene51110 PH02Gene21370 PH02Gene43692 PH02Gene16265 PH02Gene41222 PH02Gene16264 PH02Gene46629

Serine/threonine phosphatase superfamily (217):
PH02Gene14295, PH02Gene37966, PH02Gene48617, PH02Gene00060, PH02Gene50460, PH02Gene43038, PH02Gene29706, PH02Gene05080, PH02Gene29516, PH02Gene39952, PH02Gene01215, PH02Gene40495, PH02Gene30497, PH02Gene06945, PH02Gene16723, PH02Gene30754, PH02Gene17503, PH02Gene26675, PH02Gene45881, PH02Gene02328, PH02Gene32980, PH02Gene16617, PH02Gene38377, PH02Gene05342, PH02Gene40999,
PH02Gene12778, PH02Gene42826, PH02Gene50650, PH02Gene06106, PH02Gene25259, PH02Gene28024, PH02Gene24685, PH02Gene45868, PH02Gene48272, PH02Gene24893, PH02Gene25249, PH02Gene37161, PH02Gene18620, PH02Gene42056, PH02Gene20672, PH02Gene44293, PH02Gene19440, PH02Gene38976, PH02Gene38445, PH02Gene39510, PH02Gene27867, PH02Gene42467, PH02Gene01455, PH02Gene24220, PH02Gene30109,
PH02Gene42678, PH02Gene19036, PH02Gene37833, PH02Gene05053, PH02Gene34709, PH02Gene09145, PH02Gene00629, PH02Gene44483, PH02Gene04755, PH02Gene06142, PH02Gene11672, PH02Gene29060, PH02Gene00210, PH02Gene40662, PH02Gene02186, PH02Gene08233, PH02Gene07465, PH02Gene44474, PH02Gene05911, PH02Gene22239, PH02Gene25181, PH02Gene24567, PH02Gene06981, PH02Gene07544, PH02Gene26809,
PH02Gene37122, PH02Gene34565, PH02Gene05343, PH02Gene38647, PH02Gene15686, PH02Gene42714, PH02Gene16405, PH02Gene06590, PH02Gene28438, PH02Gene45112, PH02Gene45111, PH02Gene51316, PH02Gene25317, PH02Gene02992, PH02Gene34841, PH02Gene26572, PH02Gene12689, PH02Gene07729, PH02Gene18975, PH02Gene33508, PH02Gene15795, PH02Gene01416, PH02Gene09502, PH02Gene00425, PH02Gene15783,
PH02Gene05404, PH02Gene47612, PH02Gene03823, PH02Gene06006, PH02Gene03541, PH02Gene49920, PH02Gene06076, PH02Gene38025, PH02Gene42511, PH02Gene35372, PH02Gene03399, PH02Gene28290, PH02Gene04203, PH02Gene19100, PH02Gene47029, PH02Gene23539, PH02Gene19960, PH02Gene41446, PH02Gene35164, PH02Gene26350, PH02Gene29965, PH02Gene10930, PH02Gene12893, PH02Gene26044, PH02Gene01740,
PH02Gene16154, PH02Gene42527, PH02Gene31923, PH02Gene49898, PH02Gene03507, PH02Gene27550, PH02Gene09402, PH02Gene03512, PH02Gene41480, PH02Gene08357, PH02Gene33463, PH02Gene32393, PH02Gene36846, PH02Gene44292, PH02Gene32764, PH02Gene27961, PH02Gene21290, PH02Gene17236, PH02Gene12014, PH02Gene20200, PH02Gene34853, PH02Gene02173, PH02Gene01511, PH02Gene11324, PH02Gene20752,
PH02Gene16660, PH02Gene30721, PH02Gene00216, PH02Gene11883, PH02Gene42110, PH02Gene14516, PH02Gene25442, PH02Gene14752, PH02Gene04812, PH02Gene34623, PH02Gene39635, PH02Gene35474, PH02Gene19991, PH02Gene21746, PH02Gene18323, PH02Gene18741, PH02Gene21499, PH02Gene01320, PH02Gene33357, PH02Gene03374, PH02Gene00176, PH02Gene38544, PH02Gene25301, PH02Gene38267, PH02Gene49177,
PH02Gene38881, PH02Gene08856, PH02Gene18689, PH02Gene38274, PH02Gene18409, PH02Gene33692, PH02Gene24751, PH02Gene45989, PH02Gene01599, PH02Gene37288, PH02Gene33039, PH02Gene42052, PH02Gene04407, PH02Gene07577, PH02Gene17388, PH02Gene12331, PH02Gene35553, PH02Gene09045, PH02Gene28694, PH02Gene42911, PH02Gene24245, PH02Gene21470, PH02Gene18887, PH02Gene45097, PH02Gene45297,
PH02Gene32517, PH02Gene40642, PH02Gene25202, PH02Gene43614, PH02Gene41213, PH02Gene42204, PH02Gene04330, PH02Gene44918, PH02Gene41702, PH02Gene03246, PH02Gene44208, PH02Gene32853, PH02Gene06350, PH02Gene23056, PH02Gene15318, PH02Gene28572, PH02Gene30646

Aspartate phosphatase superfamily (39):
PH02Gene03109 PH02Gene04933 PH02Gene08235 PH02Gene08380 PH02Gene08502 PH02Gene09767 PH02Gene11557 PH02Gene12493 PH02Gene15044 PH02Gene15505 PH02Gene16099 PH02Gene16917 PH02Gene17102 PH02Gene18086 PH02Gene18338 PH02Gene19243 PH02Gene21209 PH02Gene21695 PH02Gene23723 PH02Gene23833 PH02Gene24367 PH02Gene24654 PH02Gene26152 PH02Gene26923 PH02Gene27063
PH02Gene27834 PH02Gene31229 PH02Gene31230 PH02Gene31832 PH02Gene31842 PH02Gene35820 PH02Gene37528 PH02Gene40567 PH02Gene41834 PH02Gene43824 PH02Gene44998 PH02Gene48032 PH02Gene49150 PH02Gene50879

Dual-specifity phosphatase families (14):
PH02Gene06940, PH02Gene34417, PH02Gene27599, PH02Gene36345, PH02Gene23257, PH02Gene18142, PH02Gene30150, PH02Gene07484, PH02Gene48300, PH02Gene43770, PH02Gene27640, PH02Gene50677, PH02Gene31168, PH02Gene42809

CMGC kinase superfamily (149):
PH02Gene00101, PH02Gene00926, PH02Gene01101, PH02Gene01350, PH02Gene01452, PH02Gene02243, PH02Gene02558, PH02Gene02766, PH02Gene02815, PH02Gene02878, PH02Gene03108, PH02Gene03229, PH02Gene03274, PH02Gene03763, PH02Gene03772, PH02Gene04177, PH02Gene04242, PH02Gene04331, PH02Gene04931, PH02Gene05365, PH02Gene05603, PH02Gene05804, PH02Gene06002, PH02Gene06817, PH02Gene06962,
PH02Gene07046, PH02Gene07275, PH02Gene08344, PH02Gene08367, PH02Gene08775, PH02Gene08810, PH02Gene08846, PH02Gene09000, PH02Gene09067, PH02Gene09369, PH02Gene10182, PH02Gene10355, PH02Gene10439, PH02Gene11340, PH02Gene11549, PH02Gene11884, PH02Gene12001, PH02Gene12265, PH02Gene12471, PH02Gene13111, PH02Gene13352, PH02Gene14013, PH02Gene14091, PH02Gene14307, PH02Gene14371,
PH02Gene14417, PH02Gene14586, PH02Gene14688, PH02Gene15323, PH02Gene16091, PH02Gene16101, PH02Gene17396, PH02Gene17540, PH02Gene17625, PH02Gene17795, PH02Gene17801, PH02Gene18461, PH02Gene18615, PH02Gene18891, PH02Gene18900, PH02Gene18904, PH02Gene19242, PH02Gene19459, PH02Gene20412, PH02Gene20696, PH02Gene21091, PH02Gene21581, PH02Gene21797, PH02Gene22054, PH02Gene22111,
PH02Gene22265, PH02Gene22571, PH02Gene23216, PH02Gene23273, PH02Gene23834, PH02Gene24323, PH02Gene24759, PH02Gene25125, PH02Gene25184, PH02Gene25203, PH02Gene25258, PH02Gene25491, PH02Gene25539, PH02Gene26083, PH02Gene26260, PH02Gene26561, PH02Gene26817, PH02Gene26922, PH02Gene27061, PH02Gene27474, PH02Gene27552, PH02Gene28949, PH02Gene28984, PH02Gene29027, PH02Gene29792,
PH02Gene30030, PH02Gene30292, PH02Gene31104, PH02Gene31840, PH02Gene32323, PH02Gene32438, PH02Gene33760, PH02Gene33966, PH02Gene35235, PH02Gene35463, PH02Gene35626, PH02Gene35637, PH02Gene35817, PH02Gene36048, PH02Gene36923, PH02Gene37021, PH02Gene37036, PH02Gene37049, PH02Gene37075, PH02Gene37316, PH02Gene37391, PH02Gene37596, PH02Gene38945, PH02Gene38984, PH02Gene39148,
PH02Gene39496, PH02Gene39892, PH02Gene40878, PH02Gene41680, PH02Gene41686, PH02Gene43115, PH02Gene43298, PH02Gene43396, PH02Gene43465, PH02Gene43560, PH02Gene43823, PH02Gene44024, PH02Gene44949, PH02Gene45026, PH02Gene45275, PH02Gene46925, PH02Gene47651, PH02Gene47673, PH02Gene48206, PH02Gene48623, PH02Gene49539, PH02Gene50943, PH02Gene51464, PH02Gene51468

CK kinase superfamily (35):
PH02Gene08733, PH02Gene12825, PH02Gene38661, PH02Gene06712, PH02Gene31058, PH02Gene42344, PH02Gene38359, PH02Gene38527, PH02Gene21665, PH02Gene33690, PH02Gene31192, PH02Gene39741, PH02Gene05073, PH02Gene01881, PH02Gene16978, PH02Gene34810, PH02Gene43295, PH02Gene33472, PH02Gene09536, PH02Gene33779, PH02Gene15125, PH02Gene22171, PH02Gene26998, PH02Gene41809, PH02Gene05854,
PH02Gene10851, PH02Gene12159, PH02Gene08222, PH02Gene15171, PH02Gene39466, PH02Gene43117, PH02Gene20397, PH02Gene50382, PH02Gene30218, PH02Gene17067

CAMK kinase superfamily (162):
PH02Gene00073, PH02Gene00518, PH02Gene00632, PH02Gene00793, PH02Gene00859, PH02Gene00870, PH02Gene01283, PH02Gene02327, PH02Gene02374, PH02Gene02379, PH02Gene02400, PH02Gene02851, PH02Gene02880, PH02Gene03107, PH02Gene03411, PH02Gene03672, PH02Gene04317, PH02Gene04518, PH02Gene04700, PH02Gene04929, PH02Gene05238, PH02Gene05517, PH02Gene05573, PH02Gene05588, PH02Gene05594,
PH02Gene05771, PH02Gene05845, PH02Gene05920, PH02Gene06339, PH02Gene06687, PH02Gene06690, PH02Gene06793, PH02Gene06966, PH02Gene07248, PH02Gene07813, PH02Gene07816, PH02Gene07974, PH02Gene08243, PH02Gene08272, PH02Gene08456, PH02Gene08507, PH02Gene08925, PH02Gene08940, PH02Gene08943, PH02Gene09519, PH02Gene09635, PH02Gene09891, PH02Gene09919, PH02Gene10238, PH02Gene10453,
PH02Gene10619, PH02Gene11937, PH02Gene11975, PH02Gene12429, PH02Gene12747, PH02Gene13546, PH02Gene13937, PH02Gene14290, PH02Gene14606, PH02Gene15188, PH02Gene15191, PH02Gene15355, PH02Gene15827, PH02Gene16679, PH02Gene17290, PH02Gene17521, PH02Gene17595, PH02Gene17735, PH02Gene17789, PH02Gene17946, PH02Gene17970, PH02Gene17971, PH02Gene18207, PH02Gene18794, PH02Gene19065,
PH02Gene19771, PH02Gene19922, PH02Gene20163, PH02Gene20500, PH02Gene20530, PH02Gene21001, PH02Gene21314, PH02Gene21405, PH02Gene21436, PH02Gene21859, PH02Gene22312, PH02Gene23173, PH02Gene23556, PH02Gene23639, PH02Gene23744, PH02Gene23837, PH02Gene24143, PH02Gene24188, PH02Gene24540, PH02Gene25403, PH02Gene25405, PH02Gene25705, PH02Gene25709, PH02Gene26292, PH02Gene26503,
PH02Gene26709, PH02Gene26834, PH02Gene27914, PH02Gene28111, PH02Gene28307, PH02Gene28519, PH02Gene28664, PH02Gene28725, PH02Gene29363, PH02Gene29522, PH02Gene30664, PH02Gene31022, PH02Gene31251, PH02Gene31451, PH02Gene32325, PH02Gene32433, PH02Gene32435, PH02Gene32483, PH02Gene32508, PH02Gene33119, PH02Gene33339, PH02Gene33796, PH02Gene34223, PH02Gene34581, PH02Gene34663,
PH02Gene35076, PH02Gene35747, PH02Gene35769, PH02Gene35829, PH02Gene35857, PH02Gene35868, PH02Gene35956, PH02Gene35961, PH02Gene36063, PH02Gene36301, PH02Gene36669, PH02Gene37918, PH02Gene38017, PH02Gene39323, PH02Gene40010, PH02Gene40438, PH02Gene40734, PH02Gene40910, PH02Gene41053, PH02Gene41491, PH02Gene41675, PH02Gene41993, PH02Gene42767, PH02Gene42841, PH02Gene42846,
PH02Gene42847, PH02Gene42863, PH02Gene43216, PH02Gene43297, PH02Gene43428, PH02Gene44789, PH02Gene44981, PH02Gene45621, PH02Gene46369, PH02Gene48423, PH02Gene49204, PH02Gene49541

AGC kinase superfamily (53):
PH02Gene01237, PH02Gene01990, PH02Gene02899, PH02Gene03223, PH02Gene04599, PH02Gene05973, PH02Gene06176, PH02Gene06278, PH02Gene07514, PH02Gene07632, PH02Gene08492, PH02Gene09912, PH02Gene10634, PH02Gene11345, PH02Gene12135, PH02Gene13156, PH02Gene13900, PH02Gene14021, PH02Gene15029, PH02Gene15435, PH02Gene16435, PH02Gene16880, PH02Gene17983, PH02Gene18059, PH02Gene21518,
PH02Gene21552, PH02Gene22420, PH02Gene22905, PH02Gene23079, PH02Gene23880, PH02Gene24872, PH02Gene25600, PH02Gene27451, PH02Gene27612, PH02Gene27848, PH02Gene28464, PH02Gene28932, PH02Gene29103, PH02Gene32340, PH02Gene32701, PH02Gene33689, PH02Gene34371, PH02Gene35218, PH02Gene35645, PH02Gene37454, PH02Gene39302, PH02Gene40373, PH02Gene41521, PH02Gene42429, PH02Gene43893,
PH02Gene47507, PH02Gene49065, PH02Gene50721

Kinase (4):
PH02Gene06296, PH02Gene14942, PH02Gene17786, PH02Gene20999

Kinase (3):
PH02Gene32398, PH02Gene32397, PH02Gene12768

MapMan bin: Protein modification > phosphorylation
Identifier: 18.4
Parent bin: Protein modification
Child terms with annotated genes: Protein modification > phosphorylation > TKL protein kinase superfamily (1117); Protein modification > phosphorylation > protein kinase (CDC7) (2); Protein modification > phosphorylation > protein kinase (Haspin) (1); Protein modification > phosphorylation > bifunctional protein kinase and mRNA endoribonuclease (IRE) (4); Protein modification > phosphorylation > protein kinase (NAK) (12); Protein modification > phosphorylation > protein kinase (NEK) (16); Protein modification > phosphorylation > protein kinase (SCY1) (2); Protein modification > phosphorylation > protein kinase (TTK) (3); Protein modification > phosphorylation > protein kinase (ULK) (7); Protein modification > phosphorylation > protein kinase (VPS15) (3); Protein modification > phosphorylation > protein kinase (WEE) (2); Protein modification > phosphorylation > STE protein kinase superfamily (91); Protein modification > phosphorylation > protein kinase (TLK) (2); Protein modification > phosphorylation > atypical protein kinase (RIO) (8); Protein modification > phosphorylation > atypical protein kinase (ABC1) (26); Protein modification > phosphorylation > bifunctional cGMP-dependent protein kinase and phosphatase (PKG) (2); Protein modification > phosphorylation > protein tyrosine phosphatase (PTP) superfamily (15); Protein modification > phosphorylation > protein serine/threonine phosphatase superfamily (217); Protein modification > phosphorylation > protein aspartate phosphatase superfamily (39); Protein modification > phosphorylation > protein dual-specifity phosphatase families (14); Protein modification > phosphorylation > CMGC protein kinase superfamily (149); Protein modification > phosphorylation > CK protein kinase superfamily (35); Protein modification > phosphorylation > CAMK protein kinase superfamily (162); Protein modification > phosphorylation > AGC protein kinase superfamily (53); Protein modification > phosphorylation > protein kinase (Aurora) (4); Protein modification > phosphorylation > protein kinase (BUB) (3)
